Organism: Hanseniaspora valbyensis NRRL Y-1626. Proteins placed by automatic annotation (unreviewed entries).

Member: tRNA (guanine(46)-N(7))-methyltransferase (EC 2.1.1.33). Genes: TRM8 (HANVADRAFT_55855, A0A1B7TEI0)
  guanosine(46) in tRNA + S-adenosyl-L-methionine = N(7)-methylguanosine(46) in tRNA + S-adenosyl-L-homocysteine [RHEA:42708]
Other members. Genes: HANVADRAFT_54871 (A0A1B7TID3)

Pathway: N(7)-methylguanine-tRNA biosynthesis (trna modification) in Hanseniaspora valbyensis NRRL Y-1626.
